Organism: Achromobacter kerstersii. Proteins placed by automatic annotation (unreviewed entries).

Sub-pathway: menaquinol from 1,4-dihydroxy-2-naphthoate
Step 2 of 2: demethylmenaquinone methyltransferase (EC 2.1.1.163); 2-methoxy-6-polyprenyl-1,4-benzoquinol methylase (EC 2.1.1.201). Genes: ubiE (LMG3441_03612, A0A6S7ABU2)
  a 2-demethylmenaquinol + S-adenosyl-L-methionine = a menaquinol + S-adenosyl-L-homocysteine + H(+) [RHEA:42640]
  a 2-methoxy-6-(all-trans-polyprenyl)benzene-1,4-diol + S-adenosyl-L-methionine = a 5-methoxy-2-methyl-3-(all-trans-polyprenyl)benzene-1,4-diol + S-adenosyl-L-homocysteine + H(+) [RHEA:28286]

Pathway: menaquinone biosynthesis (quinol/quinone metabolism) in Achromobacter kerstersii.
